Protein translocation > chloroplast > thylakoid membrane Sec1 translocation system > component SecE1
Schrenkiella parvula, MapMan bin assignment (PLAZA 5.0)

Identifier: 23.1.5.3
Parent bin: Protein translocation > chloroplast > thylakoid membrane Sec1 translocation system

Genes assigned to this bin (1):
- Sp7g13010
